Glutathione metabolism - Phreatobacter aquaticus
KEGG pathway paqt00480
Organism: Phreatobacter aquaticus (Prokaryotes > Bacteria > Alphaproteobacteria > Phreatobacter)
Derived from the reference map by orthology, which does not show that the pathway is active here.
Only part of this genome's gene assignments is listed here.
Class: Metabolism > Metabolism of other amino acids

[Glutathione biosynthesis, glutamate => glutathione (module M00118, complete in this genome)]
1. L-Glutamate => gamma-L-Glutamyl-L-cysteine. ATP + L-Glutamate + L-Cysteine <=> ADP + Orthophosphate + gamma-L-Glutamyl-L-cysteine (R00894, EC 6.3.2.2). Catalysed by glutamate---cysteine ligase: E8L99_08975; glutamate---cysteine ligase / carboxylate-amine ligase: E8L99_09770.
2. gamma-L-Glutamyl-L-cysteine => Glutathione. ATP + gamma-L-Glutamyl-L-cysteine + Glycine <=> ADP + Orthophosphate + Glutathione (R00497, EC 6.3.2.3). Catalysed by glutathione synthase: gshB (E8L99_11670).

[Further reactions]
- 5-Oxoproline => L-Glutamate. ATP + 5-Oxoproline + 2 H2O <=> ADP + Orthophosphate + L-Glutamate (R00251, EC 3.5.2.9). Catalysed by 5-oxoprolinase (ATP-hydrolysing) subunit A: E8L99_23335.
- NADPH + Glutathione disulfide => NADP+ + Glutathione. 2 Glutathione + NADP+ <=> Glutathione disulfide + NADPH + H+ (R00115, EC 1.8.1.7). Catalysed by glutathione reductase (NADPH): gor (E8L99_08600).
- Glutathione => Glutathione disulfide. Hydrogen peroxide + 2 Glutathione <=> Glutathione disulfide + 2 H2O (R00274, EC 1.11.1.9). Catalysed by glutathione peroxidase: E8L99_16045.
- Glutathione => Cys-Gly + L-Glutamate. Glutathione + H2O <=> Cys-Gly + L-Glutamate (R00494, EC 3.4.19.13). Catalysed by gamma-glutamyltranspeptidase / glutathione hydrolase: E8L99_01950, ggt (E8L99_03740), ggt (E8L99_04680), E8L99_10340, ggt (E8L99_17040).
- Cys-Gly => Glycine + L-Cysteine. Cys-Gly + H2O <=> L-Cysteine + Glycine (R00899, EC 3.4.11.1, 3.4.11.2). Catalysed by leucyl aminopeptidase: E8L99_11640, E8L99_15260; aminopeptidase N: pepN (E8L99_13255).
- Glutathione + L-Amino acid => (5-L-Glutamyl)-L-amino acid + Cys-Gly. Glutathione + L-Amino acid <=> Cys-Gly + (5-L-Glutamyl)-L-amino acid (R01262, EC 2.3.2.2). Catalysed by gamma-glutamyltranspeptidase / glutathione hydrolase: E8L99_01950, ggt, E8L99_10340.
- RX + Glutathione => R-S-Glutathione. RX + Glutathione <=> Halide + R-S-Glutathione (R03522, EC 2.5.1.18). Catalysed by glutathione S-transferase: E8L99_08070, E8L99_08335, E8L99_08755, E8L99_09415, E8L99_10460, E8L99_14515, E8L99_14630, E8L99_16845, E8L99_19210, E8L99_20285, E8L99_20745, E8L99_22210.
- R-S-Glutathione => R-S-Cysteinylglycine + L-Glutamate. R-S-Glutathione + H2O <=> R-S-Cysteinylglycine + L-Glutamate (R03916, EC 2.3.2.2). Catalysed by gamma-glutamyltranspeptidase / glutathione hydrolase: E8L99_01950, ggt, E8L99_10340.
- R-S-Cysteinylglycine => S-Substituted L-cysteine + Glycine. R-S-Cysteinylglycine + H2O <=> S-Substituted L-cysteine + Glycine (R04951, EC 3.4.11.1, 3.4.11.2). Catalysed by leucyl aminopeptidase: E8L99_11640, E8L99_15260; aminopeptidase N: pepN.
- Glutathione <=> Cys-Gly + 5-Oxoproline (R11861, EC 4.3.2.7). Catalysed by glutathione-specific gamma-glutamylcyclotransferase: E8L99_03865.
- Glutathione => Glutathione disulfide. 2 Glutathione + ROOH <=> Glutathione disulfide + H2O + ROH (R12578, EC 1.11.1.27). Catalysed by glutaredoxin/glutathione-dependent peroxiredoxin: E8L99_22760.
- NADP+ => NADPH. Isocitrate + NADP+ <=> 2-Oxoglutarate + CO2 + NADPH + H+ (R00267, EC 1.1.1.42). Catalysed by isocitrate dehydrogenase: E8L99_20805.
- NADP+ => NADPH. 6-Phospho-D-gluconate + NADP+ <=> D-Ribulose 5-phosphate + CO2 + NADPH + H+ (R01528, EC 1.1.1.44). Catalysed by 6-phosphogluconate dehydrogenase: gnd (E8L99_05805).
- L-Ornithine => Putrescine. L-Ornithine <=> Putrescine + CO2 (R00670, EC 4.1.1.17). Catalysed by ornithine decarboxylase: E8L99_02505, E8L99_16050.

[Modules complete in this genome]
- Glutathione biosynthesis, glutamate => glutathione (M00118)
